Organism: Thermus thermophilus HB8. Proteins placed by automatic annotation (unreviewed entries).

Sub-pathway: 2-oxobutanoate from pyruvate
Step 1 of 3: (R)-citramalate synthase (EC 2.3.3.21). Genes: TTHA1208 (Q5SJ06)
  pyruvate + acetyl-CoA + H2O = (3R)-citramalate + CoA + H(+) [RHEA:19045]

Sub-pathway: L-isoleucine from 2-oxobutanoate
Step 1 of 4: acetolactate synthase (EC 2.2.1.6). Genes: TTHA1213 (Q5SJ01), TTHA1212 (Q5SJ02)
  2 pyruvate + H(+) = (2S)-2-acetolactate + CO2 [RHEA:25249]
Step 4 of 4: branched-chain-amino-acid transaminase (EC 2.6.1.42). Genes: ilvE (TTHA0124, Q5SM19)
  L-isoleucine + 2-oxoglutarate = (S)-3-methyl-2-oxopentanoate + L-glutamate [RHEA:24801]
  L-valine + 2-oxoglutarate = 3-methyl-2-oxobutanoate + L-glutamate [RHEA:24813]
  L-leucine + 2-oxoglutarate = 4-methyl-2-oxopentanoate + L-glutamate [RHEA:18321]

Pathway: L-isoleucine biosynthesis (amino-acid biosynthesis) in Thermus thermophilus HB8.
